Nucleotide-sugar metabolism in Levilactobacillus hammesii DSM 16381

Class: Carbohydrate metabolism. Proteins placed by automatic annotation (unreviewed entries).

Member: UTP--glucose-1-phosphate uridylyltransferase (EC 2.7.7.9). Genes: FD28_GL002377 (A0A0R1UX68)
  alpha-D-glucose 1-phosphate + UTP + H(+) = UDP-alpha-D-glucose + diphosphate [RHEA:19889]
